Organism: Loigolactobacillus bifermentans DSM 20003. Proteins placed by automatic annotation (unreviewed entries).

Sub-pathway: 5-phospho-alpha-D-ribose 1-diphosphate from D-ribose 5-phosphate (route I)
Step 1 of 1: ribose-phosphate diphosphokinase (EC 2.7.6.1). Genes: prs (FC07_GL001209, A0A0R1GHH6), prs (FC07_GL001370, A0A0R1H1M9)
  D-ribose 5-phosphate + ATP = 5-phospho-alpha-D-ribose 1-diphosphate + AMP + H(+) [RHEA:15609]

Pathway: 5-phospho-alpha-D-ribose 1-diphosphate biosynthesis (metabolic intermediate biosynthesis) in Loigolactobacillus bifermentans DSM 20003.
